A KEGG organism pathway
Organism: Poecilia latipinna (sailfin molly) (Eukaryotes > Animals > Fishes > other Teleostei)
Derived from the reference map by orthology, which does not show that the pathway is active here.

Interactions and regulation (reference wiring, genes placed by orthology):
- atm phosphorylates brca1.
- brca1 binds brip1, 106962473 [BARD1], palb2 and abraxas1.
- brca1 is linked to brca2 (relation type not given).
- brip1 binds topbp1.
- palb2 binds brca2.
- rad50 binds mre11a.
- rad50 is linked to nbn (relation type not given).
- babam1 binds babam2, brcc3 and abraxas1.
- babam1 is linked to uimc1 (relation type not given).
- sycp3 inhibits brca2.

Genes:
- pnpt1 (106936572): polyribonucleotide nucleotidyltransferase 1, mitochondrial [K00962; EC 2.7.7.8]
- cdk1 (106937569): cyclin-dependent kinase 1 [K02087; EC 2.7.11.22, 2.7.11.23]
- cdk2 (106954702): cyclin-dependent kinase 2 [K02206; EC 2.7.11.22]
- mcm5 (106963939): DNA replication licensing factor MCM5 [K02209; EC 5.6.2.3]
- mcm7 (106963140): DNA replication licensing factor MCM7 isoform X1 [K02210; EC 5.6.2.3]
- mcm4 (106951420): DNA replication licensing factor MCM4 [K02212; EC 5.6.2.3]
- chek1 (106956156): serine/threonine-protein kinase Chk1 [K02216; EC 2.7.11.1]
- pold1 (106951625): DNA polymerase delta catalytic subunit [K02327; EC 2.7.7.7]
- pold2 (106934441): DNA polymerase delta subunit 2 [K02328]
- mcm2 (106948537): DNA replication licensing factor MCM2 [K02540; EC 5.6.2.3]
- mcm3 (106945001): DNA replication licensing factor MCM3 [K02541; EC 5.6.2.3]
- 106942433: zygotic DNA replication licensing factor mcm6-B-like [K02542; EC 5.6.2.3]
- 106962109: zygotic DNA replication licensing factor mcm6-B-like [K02542; EC 5.6.2.3]
- rad1 (106952445): cell cycle checkpoint protein RAD1 [K02830; EC 3.1.11.2]
- ssbp1 (106955921): single-strand DNA-binding protein [K03111]
- top3b (106936498): DNA topoisomerase 3-beta-1 [K03165; EC 5.6.2.1]
- top3a (106961610): DNA topoisomerase 3-alpha [K03165; EC 5.6.2.1]
- pold3 (106962520): DNA polymerase delta subunit 3 [K03504]
- pold4 (106963779): DNA polymerase delta subunit 4 [K03505]
- tp53 (106945775): cellular tumor antigen p53 [K04451]
- rad51 (106944858): DNA repair protein RAD51 homolog 1 [K04482]
- atm (106935516): serine-protein kinase ATM isoform X1 [K04728; EC 2.7.11.1]
- atr (106947759): serine/threonine-protein kinase ATR isoform X1 [K06640; EC 2.7.11.1]
- chek2 (106940749): serine/threonine-protein kinase Chk2 isoform X1 [K06641; EC 2.7.11.1]
- rad17 (106937772): cell cycle checkpoint protein [K06662]
- 106952373: replication protein A 70 kDa DNA-binding subunit-like isoform X1 [K07466]
- rpa1 (106959299): replication protein A 70 kDa DNA-binding subunit [K07466]
- mlh1 (106952685): DNA mismatch repair protein MLH1 [K08734]
- msh6 (106957031): DNA mismatch repair protein MSH6 [K08737]
- brca2 (106950190): breast cancer type 2 susceptibility protein [K08775]
- mus81 (106956943): crossover junction endonuclease MUS81 [K08991; EC 3.1.22.-]
- slx4 (106945957): structure-specific endonuclease subunit SLX4 isoform X1 [K10484]
- ube2na (106950923): ubiquitin-conjugating enzyme E2 N [K10580; EC 2.3.2.23]
- ube2nb (106953803): ubiquitin-conjugating enzyme E2 N-like [K10580; EC 2.3.2.23]
- herc2 (106938617): E3 ubiquitin-protein ligase HERC2 isoform X1 [K10595; EC 2.3.2.26]
- brca1 (106948321): breast cancer type 1 susceptibility protein [K10605; EC 2.3.2.27]
- rad18 (106950368): E3 ubiquitin-protein ligase RAD18 isoform X1 [K10627; EC 2.3.2.27]
- rnf8 (106960159): E3 ubiquitin-protein ligase RNF8 isoform X1 [K10667; EC 2.3.2.27]
- 106962473: BRCA1-associated RING domain protein 1-like isoform X1 [K10683]
- topbp1 (106934398): topoisomerase (DNA) II binding protein 1 [K10728]
- recql4 (106958597): ATP-dependent DNA helicase Q4 isoform X1 [K10730; EC 5.6.2.4]
- rpa2 (106948825): replication factor A2 [K10739]
- 106964619: replication factor A2 [K10739]
- rpa3 (106938448): replication factor A3 [K10740]
- dna2 (106964178): DNA replication ATP-dependent helicase/nuclease DNA2 isoform X1 [K10742; EC 5.6.2.3, 3.1.-.-]
- exo1 (106958543): exonuclease 1 [K10746; EC 3.1.-.-]
- lig1 (106960169): DNA ligase 1 [K10747; EC 6.5.1.1, 6.5.1.6, 6.5.1.7]
- mre11a (106935803): double-strand break repair protein MRE11 [K10865]
- rad50 (106950129): DNA repair protein RAD50 [K10866; EC 3.6.-.-]
- nbn (106961807): nibrin [K10867]
- rad51c (106941619): RAD51-like protein 2 [K10870]
- rad51d (106962058): RAD51-like protein 3 [K10871]
- rad52 (106963153): DNA repair and recombination protein RAD52 [K10873]
- rad54l (106942200): DNA repair and recombination protein RAD54 and RAD54-like protein [K10875; EC 5.6.2.-]
- rad54b (106945822): DNA repair and recombination protein RAD54B [K10877; EC 5.6.2.-]
- xrcc2 (106937611): DNA-repair protein XRCC2 [K10879]
- xrcc3 (106935561): DNA-repair protein XRCC3 [K10880]
- fancm (106962737): fanconi anemia group M protein [K10896]
- palb2 (106961975): partner and localizer of BRCA2 [K10897]
- blm (106946162): Bloom syndrome protein isoform X1 [K10901; EC 5.6.2.4]
- recql5 (106957437): ATP-dependent DNA helicase Q5 isoform X1 [K10902; EC 5.6.2.4]
- hus1 (106947917): HUS1 checkpoint protein [K10903]
- rmi1 (106960731): RecQ-mediated genome instability protein 1 [K10990]
- rad9a (106938144): cell cycle checkpoint control protein RAD9A [K10994; EC 3.1.11.2]
- rtel1 (106960226): regulator of telomere elongation helicase 1 [K11136; EC 5.6.2.3]
- 106938216: histone H2A.Z [K11251]
- 106939169: late histone H2A.2.2-like [K11251]
- h2ax1 (106939525): histone H2A-like [K11251]
- 106945497: histone H2A-like [K11251]
- 106946357: histone H2A [K11251]
- 106946366: histone H2A [K11251]
- 106946373: histone H2A-like [K11251]
- 106946374: histone H2A-like [K11251]
- 106953111: histone H2A-like [K11251]
- 106956331: histone H2A.V [K11251]
- 106957204: histone H2A-like [K11251]
- 106958520: histone H2A [K11251]
- macroh2a1 (106961857): core histone macro-H2A.1 isoform X1 [K11251]
- h2ax (106962369): histone H2AX [K11251]
- 106963507: histone H2A-like [K11251]
- 106963512: histone H2A-like [K11251]
- pds5a (106947382): sister chromatid cohesion protein PDS5 [K11267]
- pds5b (106951392): sister chromatid cohesion protein PDS5 [K11267]
- 106939427: histone H1-like [K11275]
- 106942573: histone H1-like [K11275]
- 106946356: histone H3-like [K11275]
- 106946363: histone H1-like [K11275]
- 106950870: histone H1-like [K11275]
- 106953107: histone H1-like [K11275]
- 106957202: histone H1-like [K11275]
- 106958515: histone H1-like [K11275]
- 106958516: histone H1-like [K11275]
- brcc3 (106936367): lys-63-specific deubiquitinase BRCC36 [K11864; EC 3.4.19.-]
- babam2 (106935054): BRCA1-A complex subunit BRE [K12173]
- slx1b (106956439): structure-specific endonuclease subunit SLX1 [K15078; EC 3.6.1.-]
- pif1 (106958272): ATP-dependent DNA helicase PIF1 [K15255; EC 5.6.2.3]
- gen1 (106946704): holliday junction resolvase GEN1/YEN1 [K15338; EC 3.1.-.-]
- brip1 (106956999): Fanconi anemia group J protein [K15362; EC 5.6.2.3]
- rmi2 (106962175): RecQ-mediated genome instability protein 2 [K15365]
- pias4a (106959219): E3 SUMO-protein ligase PIAS4 [K16065; EC 2.3.2.27]
- sycp3 (106940294): synaptonemal complex protein 3 [K19528]
- abraxas1 (106963697): BRCA1-A complex subunit Abraxas [K20774]
- uimc1 (106942533): BRCA1-A complex subunit RAP80 [K20775]
- babam1 (106953041): BRISC and BRCA1-A complex member 1 [K20776]
- rnf168 (106959893): E3 ubiquitin-protein ligase RNF168 isoform X1 [K20779; EC 2.3.2.31]
- mdc1 (106955627): mediator of DNA damage checkpoint protein 1 [K20780]
- tp53bp1 (106940386): tumor suppressor p53-binding protein 1 [K20915]
- nsmce2 (106953586): E3 SUMO-protein ligase NSE2 [K22756; EC 2.3.2.-]
- fignl1 (106952676): fidgetin-like protein 1 [K22766; EC 5.6.2.-]
- smc5 (106960471): structural maintenance of chromosomes protein 5 [K22803]
- spidr (106951433): DNA repair-scaffolding protein [K22806]
- nsmce1 (106937623): non-structural maintenance of chromosomes element 1 homolog [K22817; EC 2.3.2.27]
- ndnl2 (106940236): non-structural maintenance of chromosomes element 3 [K22823]
- nsmce4a (106959254): non-structural maintenance of chromosomes element 4 [K22825]
- zswim7 (106949393): zinc finger SWIM domain-containing protein 7 [K25770]

This pathway is Homologous recombination - Poecilia latipinna (sailfin molly).
KEGG pathway plai03440
Class: Genetic Information Processing > Replication and repair

Homologous recombination (HR) is essential for the accurate repair of DNA double-strand breaks (DSBs), potentially lethal lesions. HR takes place in the late S-G2 phase of the cell cycle and involves the generation of a single-stranded region of DNA, followed by strand invasion, formation of a Holliday junction, DNA synthesis using the intact strand as a template, branch migration and resolution. It is investigated that RecA/Rad51 family proteins play a central role. The breast cancer susceptibility protein Brca2 and the RecQ helicase BLM (Bloom syndrome mutated) are tumor suppressors that maintain genome integrity, at least in part, through HR.
